L-tryptophan biosynthesis in Natrialba hulunbeirensis JCM 10989

Class: Amino-acid biosynthesis. Proteins placed by automatic annotation (unreviewed entries).

Sub-pathway: L-tryptophan from chorismate
Step 1 of 5: anthranilate synthase (EC 4.1.3.27). Genes: C483_13698 (L9ZTA9), trpE (C483_00665, M0ABH2)
  chorismate + L-glutamine = anthranilate + pyruvate + L-glutamate + H(+) [RHEA:21732]
Step 2 of 5: anthranilate phosphoribosyltransferase (EC 2.4.2.18). Genes: trpD (C483_00675, M0AEI2)
  N-(5-phospho-beta-D-ribosyl)anthranilate + diphosphate = 5-phospho-alpha-D-ribose 1-diphosphate + anthranilate [RHEA:11768]
Step 3 of 5: phosphoribosylanthranilate isomerase (EC 5.3.1.24). Genes: trpF (C483_00670, M0AD05)
  N-(5-phospho-beta-D-ribosyl)anthranilate = 1-(2-carboxyphenylamino)-1-deoxy-D-ribulose 5-phosphate [RHEA:21540]
Step 4 of 5: indole-3-glycerol-phosphate synthase (EC 4.1.1.48). Genes: trpC (C483_13568, L9ZWN6)
  1-(2-carboxyphenylamino)-1-deoxy-D-ribulose 5-phosphate + H(+) = (1S,2R)-1-C-(indol-3-yl)glycerol 3-phosphate + CO2 + H2O [RHEA:23476]
Step 5 of 5: tryptophan synthase (EC 4.2.1.20). Genes: trpA (C483_13578, L9ZSY7), trpB (C483_13573, L9ZT87), trpB (C483_14220, L9ZVC4)
  (1S,2R)-1-C-(indol-3-yl)glycerol 3-phosphate + L-serine = D-glyceraldehyde 3-phosphate + L-tryptophan + H2O [RHEA:10532]

Not placed at a step:
Member: isochorismate synthase (EC 5.4.4.2). Genes: C483_19150 (L9ZN43)
  chorismate = isochorismate [RHEA:18985]
